Polar auxin transport

Organism: Jatropha curcas
Source: Plant Reactome R-JCU-8858053; GO: auxin polar transport (GO:0009926)

Inferred computationally, by protein orthology, from the curated rice pathway; names of forms and residue numbers follow that pathway's proteins.

Parent pathway: Auxin transport; Root gravitropism

Steps (the source gives no order; links and order are inferred where one step's product is used by another):

1. Auxin efflux transport (plasma membrane)
Inputs: IAA(-) [cytosol]
Outputs: IAA(-) [periplasmic space]
Enzyme or catalyst: (PIN) Auxin efflux transporter [plasma membrane], auxin efflux transmembrane transporter activity
Where:
  IAA(-) = indole-3-acetate
  (PIN) Auxin efflux transporter = any of Homologues of PIN1d, JcCB0478801.10
  Homologues of PIN1d = any of JcCB0025591.20, JcCB0399791.10, JcCB0551561.10, JcCA0306791.10
Next: step 2

2. Auxin influx transport (plasma membrane)
Inputs: IAA(-) [periplasmic space]
Outputs: IAA(-) [cytosol]
Enzyme or catalyst: JcCA0313731.10 [plasma membrane], iron-nicotianamine transmembrane transporter activity
Next: step 1

Participating genes (6): JcCA0306791.10, JcCA0313731.10, JcCB0025591.20, JcCB0399791.10, JcCB0478801.10, JcCB0551561.10